2763666.3 (emmamglass/ProbioticsAndWomensHealth): Vitamin B6 metabolism
Organism: Zhenhengia yiwuensis
9 reactions and 5 genes.
The model file names no subsystems; reactions are grouped by the subsystem or pathway that their identifiers have in BiGG, VMH, KEGG or MetaCyc, so a group may be only a fragment of its pathway.
Identifiers like metz:METMT2_0748 are KEGG genes, often of other species, which seem to stand in for this genome's matching genes.

- Pyridoxol + O2 → Pyridoxal + H2O2 in the cytosol. Pyridoxine:oxygen oxidoreductase (deaminating) (EC 1.1.3.12, 1.4.3.5), encoded by metz:METMT2_0748.
- NADP + Pyridoxol ⇌ NADPH + H+ + Pyridoxal in the cytosol. PYRIDOXINE-4-DEHYDROGENASE-RXN (EC 1.1.1.65), encoded by mrub:DEO27_013860.
- ATP + Pyridoxal ⇌ ADP + Pyridoxal phosphate + H+ in the cytosol. Rxnbwi-11.D (EC 2.7.1.35), encoded by puf:UFO1_3746 or cle:Clole_3910.
- PM + H2O + O2 → NH3 + H2O2 + Pyridoxal in the cytosol. Pyridoxamine:oxygen oxidoreductase (deaminating) (EC 1.4.3.5), encoded by metz:METMT2_0748.
- ATP + Pyridoxol ⇌ ADP + H+ + Pyridoxine phosphate in the cytosol. 2.7.1.35 (Plastidal) (EC 2.7.1.-), encoded by puf:UFO1_3746 or cle:Clole_3910.
- O2 + Pyridoxine phosphate → Pyridoxal phosphate + H2O2 in the cytosol. 1.4.3.5 (Plastidal), encoded by metz:METMT2_0748.
- ATP + PM ⇌ ADP + H+ + Pyridoxamine phosphate in the cytosol. 2.7.1.35 (Plastidal), encoded by puf:UFO1_3746 or cle:Clole_3910.
- Pyridoxamine phosphate + H2O + O2 → NH3 + Pyridoxal phosphate + H2O2 in the cytosol. 1.4.3.5 (Plastidal), encoded by metz:METMT2_0748.
- 4-(Phosphonooxy)-threonine + 2-Oxoglutarate ⇌ 2-Oxo-3-hydroxy-4-phosphobutanoate + L-Glutamate in the cytosol. O-Phospho-4-hydroxy-L-threonine:2-oxoglutarate aminotransferase (EC 2.6.1.52), encoded by cle:Clole_2082.

Genes: metz:METMT2_0748, mrub:DEO27_013860, puf:UFO1_3746, cle:Clole_3910, cle:Clole_2082